Organism: Chlamydomonas reinhardtii
Source: MapMan bin assignment (PLAZA 5.0)

Genes assigned to this bin (9):
CHLRE_01g038300v5, CHLRE_09g408051v5, CHLRE_10g427000v5, CHLRE_10g445100v5, CHLRE_12g542500v5, CHLRE_12g560750v5, CHLRE_14g611200v5, CHLRE_16g651550v5, CHLRE_16g651650v5

MapMan bin: RNA biosynthesis > organelle machinery > transcriptional regulation > transcription factor (mTERF)
Identifier: 15.6.2.2
Parent bin: RNA biosynthesis > organelle machinery > transcriptional regulation
